A KEGG organism pathway
Organism: Streptomyces rochei (Prokaryotes > Bacteria > Actinomycetota > Streptomyces)
The steps and any description are KEGG's general ones. This genome's genes are matched to them by orthology.

[Reaction sequence 1]
1) Pyruvate + Thiamin diphosphate => 2-(alpha-Hydroxyethyl)thiamine diphosphate. Pyruvate + Thiamin diphosphate <=> 2-(alpha-Hydroxyethyl)thiamine diphosphate + CO2 (R00014, EC 1.2.4.1). Catalysed by pyruvate dehydrogenase E1 component: SRO_5069, SRO_5276.
2) 2-(alpha-Hydroxyethyl)thiamine diphosphate + Enzyme N6-(lipoyl)lysine <=> [Dihydrolipoyllysine-residue acetyltransferase] S-acetyldihydrolipoyllysine + Thiamin diphosphate (R03270, EC 1.2.4.1). Catalysed by pyruvate dehydrogenase E1 component: SRO_5069, SRO_5276.
3) [Dihydrolipoyllysine-residue acetyltransferase] S-acetyldihydrolipoyllysine <=> Acetyl-CoA + Enzyme N6-(dihydrolipoyl)lysine. Acetyl-CoA + Enzyme N6-(dihydrolipoyl)lysine <=> CoA + [Dihydrolipoyllysine-residue acetyltransferase] S-acetyldihydrolipoyllysine (R02569, EC 2.3.1.12). Catalysed by pyruvate dehydrogenase E2 component (dihydrolipoyllysine-residue acetyltransferase): SRO_5278.
  Alternative to steps 1-3: Pyruvate => Acetyl-CoA. Pyruvate + CoA + NAD+ <=> Acetyl-CoA + CO2 + NADH + H+ (R00209, EC 1.2.1.104). Catalysed by pyruvate dehydrogenase E1 component: SRO_5069, SRO_5276; dihydrolipoyl dehydrogenase: SRO_1726, SRO_5281; pyruvate dehydrogenase E2 component (dihydrolipoyllysine-residue acetyltransferase): SRO_5278. Alternatively: 2 Reduced ferredoxin + Acetyl-CoA + CO2 + 2 H+ <=> 2 Oxidized ferredoxin + Pyruvate + CoA (R01196, EC 1.2.7.11). Catalysed by 2-oxoglutarate/2-oxoacid ferredoxin oxidoreductase subunit alpha: SRO_3117, SRO_3368; 2-oxoglutarate/2-oxoacid ferredoxin oxidoreductase subunit beta: SRO_3118, SRO_3367.
4) Enzyme N6-(dihydrolipoyl)lysine <=> Enzyme N6-(lipoyl)lysine. Enzyme N6-(dihydrolipoyl)lysine + NAD+ <=> Enzyme N6-(lipoyl)lysine + NADH + H+ (R07618, EC 1.8.1.4). Catalysed by dihydrolipoyl dehydrogenase: SRO_1726, SRO_5281.

[Reaction sequence 2]
1) Acetyl-CoA <=> Acetyl phosphate. Acetyl-CoA + Orthophosphate <=> CoA + Acetyl phosphate (R00230, EC 2.3.1.8). Catalysed by phosphate acetyltransferase: SRO_2417.
2) Acetyl phosphate <=> Acetate. ATP + Acetate <=> ADP + Acetyl phosphate (R00315, EC 2.7.2.1). Catalysed by acetate kinase: SRO_2418.

[Reaction sequence 3]
1) Phosphoenolpyruvate + CO2 => Oxaloacetate. Orthophosphate + Oxaloacetate <=> H2O + Phosphoenolpyruvate + CO2 (R00345, EC 4.1.1.31). Catalysed by phosphoenolpyruvate carboxylase: SRO_4351.
2) Oxaloacetate <=> (S)-Malate. (S)-Malate + NAD+ <=> Oxaloacetate + NADH + H+ (R00342, EC 1.1.1.37). Catalysed by malate dehydrogenase: SRO_2928.

[Further reactions]
  Pyruvate <=> Phosphoenolpyruvate. ATP + Pyruvate + Orthophosphate <=> AMP + Phosphoenolpyruvate + Diphosphate (R00206, EC 2.7.9.1). Catalysed by pyruvate, orthophosphate dikinase: SRO_4964.
  Phosphoenolpyruvate => Pyruvate. ATP + Pyruvate <=> ADP + Phosphoenolpyruvate (R00200, EC 2.7.1.40). Catalysed by pyruvate kinase: SRO_2419, SRO_5465.
  Acetyl phosphate => Acetate. Acetyl phosphate + H2O <=> Acetate + Orthophosphate (R00317, EC 3.6.1.7). Catalysed by acylphosphatase: SRO_2240.
  Acetate <=> Acetyl-CoA. ATP + Acetate + CoA <=> ADP + Acetyl-CoA + Orthophosphate (R00229, EC 6.2.1.13). Catalysed by acetate---CoA ligase (ADP-forming): SRO_4180.
  Acetate <=> Acetyl adenylate. ATP + Acetate <=> Diphosphate + Acetyl adenylate (R00316, EC 6.2.1.1). Catalysed by acetyl-CoA synthetase: SRO_1104, SRO_1639, SRO_3406.
  Acetyl adenylate <=> Acetyl-CoA. Acetyl adenylate + CoA <=> AMP + Acetyl-CoA (R00236, EC 6.2.1.1). Catalysed by acetyl-CoA synthetase: SRO_1104, SRO_1639, SRO_3406.
  Acetyl-CoA => Acetoacetyl-CoA. 2 Acetyl-CoA <=> CoA + Acetoacetyl-CoA (R00238, EC 2.3.1.16, 2.3.1.9). Catalysed by acetyl-CoA C-acetyltransferase: SRO_1232, SRO_2438, SRO_4393, SRO_5109, SRO_5449, SRO_6658.
  Acetyl-CoA => (S)-Malate. (S)-Malate + CoA <=> Acetyl-CoA + H2O + Glyoxylate (R00472, EC 2.3.3.9). Catalysed by malate synthase: SRO_1012, SRO_1547.
  (S)-Malate <=> Pyruvate. (S)-Malate + NAD+ <=> Pyruvate + CO2 + NADH + H+ (R00214, EC 1.1.1.38). Catalysed by malate dehydrogenase (oxaloacetate-decarboxylating): SRO_2551, SRO_4531.
  Pyruvate => Oxaloacetate. ATP + Pyruvate + HCO3- <=> ADP + Orthophosphate + Oxaloacetate (R00344, EC 6.4.1.1). Catalysed by pyruvate carboxylase: SRO_0588.
  Pyruvate => Acetate. Pyruvate + Ubiquinone + H2O <=> Acetate + Ubiquinol + CO2 (R03145, EC 1.2.5.1). Catalysed by pyruvate dehydrogenase (quinone): SRO_1382, SRO_1666, SRO_7348.
  Acetyl-CoA => Malonyl-CoA. ATP + Acetyl-CoA + HCO3- <=> ADP + Orthophosphate + Malonyl-CoA (R00742, EC 6.4.1.2). Catalysed by acetyl-CoA/propionyl-CoA/long-chain acyl-CoA carboxylase, biotin carboxylase, biotin carboxyl carrier protein: SRO_2839.
  Acetyl-CoA => alpha-Isopropylmalate. alpha-Isopropylmalate + CoA <=> Acetyl-CoA + 3-Methyl-2-oxobutanoic acid + H2O (R01213, EC 2.3.3.13). Catalysed by 2-isopropylmalate synthase: SRO_2299, SRO_4929.
  Phosphoenolpyruvate => Pyruvate. Nucleoside triphosphate + Pyruvate <=> NDP + Phosphoenolpyruvate (R02320, EC 2.7.1.40). Catalysed by pyruvate kinase: SRO_2419, SRO_5465.
  Oxaloacetate <=> Phosphoenolpyruvate. GTP + Oxaloacetate <=> GDP + Phosphoenolpyruvate + CO2 (R00431, EC 4.1.1.32). Catalysed by phosphoenolpyruvate carboxykinase (GTP): SRO_2796.
  Oxaloacetate <=> Phosphoenolpyruvate. ITP + Oxaloacetate <=> IDP + Phosphoenolpyruvate + CO2 (R00726, EC 4.1.1.32). Catalysed by phosphoenolpyruvate carboxykinase (GTP): SRO_2796.
  (S)-Malate <=> Fumarate. (S)-Malate <=> Fumarate + H2O (R01082, EC 4.2.1.2). Catalysed by fumarate hydratase, class I: SRO_2743; fumarate hydratase, class II: SRO_2744.
  (S)-Lactate => Acetate. (S)-Lactate + Oxygen <=> Acetate + CO2 + H2O (R00319, EC 1.13.12.4). Catalysed by lactate 2-monooxygenase: SRO_4269.
  Ethanol <=> Acetaldehyde. Ethanol + NADP+ <=> Acetaldehyde + NADPH + H+ (R00746, EC 1.1.1.2). Catalysed by alcohol dehydrogenase (NADP+): SRO_2816.
  Acetaldehyde <=> Acetyl-CoA. Acetaldehyde + CoA + NAD+ <=> Acetyl-CoA + NADH + H+ (R00228, EC 1.2.1.10). Catalysed by acetaldehyde dehydrogenase: SRO_1325.
  Acetaldehyde <=> Acetate. Acetaldehyde + NAD+ + H2O <=> Acetate + NADH + H+ (R00710, EC 1.2.1.3). Catalysed by aldehyde dehydrogenase (NAD+): SRO_2848, SRO_3341, SRO_5126, SRO_5762.
  Acetaldehyde <=> Acetate. Acetaldehyde + NADP+ + H2O <=> Acetate + NADPH + H+ (R00711, EC 1.2.1.-). Catalysed by aldehyde dehydrogenase: SRO_6390.
  Ethanol <=> Acetaldehyde. Ethanol + NAD+ <=> Acetaldehyde + NADH + H+ (R00754, EC 1.1.1.1). Catalysed by S-(hydroxymethyl)glutathione dehydrogenase / alcohol dehydrogenase: SRO_5146, SRO_5763; alcohol dehydrogenase, propanol-preferring: SRO_4741, SRO_6699.
  (R)-S-Lactoylglutathione => (R)-Lactate. (R)-S-Lactoylglutathione + H2O <=> Glutathione + (R)-Lactate (R01736, EC 3.1.2.6). Catalysed by hydroxyacylglutathione hydrolase: SRO_0546, SRO_5968.

The pathway described above: Pyruvate metabolism - Streptomyces rochei
KEGG pathway srj00620
Class: Metabolism > Carbohydrate metabolism

[Modules complete in this genome]
  Phosphate acetyltransferase-acetate kinase pathway, acetyl-CoA => acetate (M00579)
  CAM (Crassulacean acid metabolism), dark (M00168)
  Pyruvate oxidation, pyruvate => acetyl-CoA (M00307)
